L-lysine biosynthesis via DAP pathway in Stieleria neptunia

Class: Amino-acid biosynthesis. Proteins placed by automatic annotation (unreviewed entries).

Sub-pathway: (S)-tetrahydrodipicolinate from L-aspartate
Step 1 of 4: aspartate kinase (EC 2.7.2.4). Genes: lysC (Enr13x_56270, A0A518HY16)
  L-aspartate + ATP = 4-phospho-L-aspartate + ADP [RHEA:23776]
Step 2 of 4: aspartate-semialdehyde dehydrogenase (EC 1.2.1.11). Genes: asd (Enr13x_66980, A0A518I0Z0)
  L-aspartate 4-semialdehyde + phosphate + NADP(+) = 4-phospho-L-aspartate + NADPH + H(+) [RHEA:24284]
Step 3 of 4: 4-hydroxy-tetrahydrodipicolinate synthase (EC 4.3.3.7). Genes: dapA_3 (Enr13x_45810, A0A518HV26)
  L-aspartate 4-semialdehyde + pyruvate = (2S,4S)-4-hydroxy-2,3,4,5-tetrahydrodipicolinate + H2O + H(+) [RHEA:34171]
Step 4 of 4: 4-hydroxy-tetrahydrodipicolinate reductase (EC 1.17.1.8). Genes: dapB (Enr13x_68030, A0A518I1I6)
  (S)-2,3,4,5-tetrahydrodipicolinate + NADP(+) + H2O = (2S,4S)-4-hydroxy-2,3,4,5-tetrahydrodipicolinate + NADPH + H(+) [RHEA:35331]
  (S)-2,3,4,5-tetrahydrodipicolinate + NAD(+) + H2O = (2S,4S)-4-hydroxy-2,3,4,5-tetrahydrodipicolinate + NADH + H(+) [RHEA:35323]

Sub-pathway: DL-2,6-diaminopimelate from LL-2,6-diaminopimelate
Step 1 of 1: diaminopimelate epimerase (EC 5.1.1.7). Genes: dapF (Enr13x_60510, A0A518HZC4)
  (2S,6S)-2,6-diaminopimelate = meso-2,6-diaminopimelate [RHEA:15393]

Sub-pathway: L-lysine from DL-2,6-diaminopimelate
Step 1 of 1: diaminopimelate decarboxylase (EC 4.1.1.20). Genes: lysA (Enr13x_44570, A0A518HUT4)
  meso-2,6-diaminopimelate + H(+) = L-lysine + CO2 [RHEA:15101]
